Organism: Gemmatimonas phototrophica. Proteins placed by automatic annotation (unreviewed entries).

Sub-pathway: adenosylcobalamin from cob(II)yrinate a,c-diamide
Step 2 of 7: corrinoid adenosyltransferase (EC 2.5.1.17). Genes: GEMMAAP_03790 (A0A143BGM7)
  2 cob(II)alamin + reduced [electron-transfer flavoprotein] + 2 ATP = 2 adenosylcob(III)alamin + 2 triphosphate + oxidized [electron-transfer flavoprotein] + 3 H(+) [RHEA:28671]
  2 cob(II)yrinate a,c diamide + reduced [electron-transfer flavoprotein] + 2 ATP = 2 adenosylcob(III)yrinate a,c-diamide + 2 triphosphate + oxidized [electron-transfer flavoprotein] + 3 H(+) [RHEA:11528]

Pathway: adenosylcobalamin biosynthesis (cofactor biosynthesis) in Gemmatimonas phototrophica.
